Organism: Saccharum spontaneum
Source: MapMan bin assignment (PLAZA 5.0)

Genes assigned to this bin (70):
Sspon.06G0013740-2B Sspon.02G0008340-1A Sspon.04G0022640-2D Sspon.07G0005740-1P Sspon.08G0008730-2C Sspon.08G0021360-1P Sspon.02G0008340-2D Sspon.02G0044690-1P Sspon.02G0049910-2D Sspon.04G0005310-3D Sspon.08G0012990-2B Sspon.08G0027290-2D Sspon.06G0013100-2C Sspon.04G0027270-2C Sspon.06G0006400-1A Sspon.01G0038930-2C Sspon.01G0038930-1P Sspon.03G0026710-3D Sspon.03G0038840-1C Sspon.08G0021360-2C Sspon.02G0015320-1A Sspon.04G0022730-2D Sspon.02G0044690-1B Sspon.08G0008730-1T Sspon.05G0008210-2B
Sspon.02G0015320-3D Sspon.04G0012230-2B Sspon.04G0022730-1B Sspon.06G0006400-2C Sspon.08G0008730-1A Sspon.01G0038930-1B Sspon.08G0012990-3D Sspon.04G0023200-1B Sspon.02G0015320-2C Sspon.08G0021360-3D Sspon.04G0027270-1B Sspon.04G0027270-1P Sspon.02G0044690-1T Sspon.06G0013100-3D Sspon.02G0044690-2C Sspon.04G0005310-2B Sspon.05G0008210-1A Sspon.07G0037600-1D Sspon.07G0005740-4D Sspon.03G0026710-2C Sspon.07G0005740-2B Sspon.04G0022640-1B Sspon.03G0001840-1A Sspon.08G0027290-1C Sspon.04G0023200-2D
Sspon.03G0001840-2D Sspon.07G0005740-1A Sspon.03G0026710-1B Sspon.08G0012990-1P Sspon.04G0012230-1A Sspon.04G0023200-2P Sspon.02G0044690-3D Sspon.06G0013100-1P Sspon.04G0012230-3C Sspon.03G0038840-2D Sspon.08G0008730-3D Sspon.06G0006400-3D Sspon.08G0012990-1A Sspon.02G0044690-2P Sspon.08G0021360-1B Sspon.04G0023200-1P Sspon.02G0038600-1B Sspon.02G0049910-1C Sspon.05G0008210-3C Sspon.06G0013740-1A

MapMan bin: Protein homeostasis > ubiquitin-proteasome system > ubiquitin-fold protein conjugation > ubiquitin conjugation (ubiquitylation) > ubiquitin-ligase E3 activities > U-Box E3 ligase activities > group-II ligase
Identifier: 19.2.2.1.4.2.1
Parent bin: Protein homeostasis > ubiquitin-proteasome system > ubiquitin-fold protein conjugation > ubiquitin conjugation (ubiquitylation) > ubiquitin-ligase E3 activities > U-Box E3 ligase activities
